Organism: Novosphingobium umbonatum. Proteins placed by automatic annotation (unreviewed entries).

Sub-pathway: (S)-allantoin from urate
Step 3 of 3: 2-oxo-4-hydroxy-4-carboxy-5-ureidoimidazoline decarboxylase (EC 4.1.1.97). Genes: uraD (EOE18_01265, A0A437NCT7)
  5-hydroxy-2-oxo-4-ureido-2,5-dihydro-1H-imidazole-5-carboxylate + H(+) = (S)-allantoin + CO2 [RHEA:26301]

Pathway: urate degradation (purine metabolism) in Novosphingobium umbonatum.
